AGORA2 Acinetobacter guillouiae MSP4 18: genome-scale metabolic model of Acinetobacter guillouiae MSP4 18 (version 2.01)
AGORA2 reconstructs the metabolism of human-associated microbes: drafts from KBase/ModelSEED refined with the DEMETER pipeline (Heinken et al. 2023, PMID 36658342).

The model has 1369 reactions, 1218 metabolites and 723 genes. Metabolites by compartment: cytosol 992, extracellular space 113, periplasm 113.

Subsystems (reactions, genes):
- Transport, periplasmatic: 240, 0
- Glycerophospholipid metabolism: 181, 37
- Fatty acid synthesis: 130, 33
- Exchange/demand reaction: 120, 106
- Nucleotide interconversion: 48, 28
- Cell wall biosynthesis: 32, 21
- Valine, leucine, and isoleucine metabolism: 31, 44
- Lipopolysaccharide biosynthesis: 30, 11
- Citric acid cycle: 24, 17
- Glycolysis/gluconeogenesis: 23, 38
- Ubiquinone and other terpenoid-quinone biosynthesis: 22, 6
- Folate metabolism: 22, 21
- Glycine, serine, alanine, and threonine metabolism: 21, 25
- NAD metabolism: 20, 17
- Reactions with no subsystem: 20, 12
- Pyruvate metabolism: 18, 32
- Peptide metabolism: 18, 4
- Methionine and cysteine metabolism: 17, 17
- Histidine metabolism: 16, 23
- Phenylalanine metabolism: 16, 17
- Arginine and proline metabolism: 15, 24
- Terpenoid backbone biosynthesis: 14, 8
- Glyoxylate and dicarboxylate metabolism: 13, 19
- Purine catabolism: 12, 10
- Vitamin B12 metabolism: 12, 5
- Purine synthesis: 12, 11
- Vitamin B2 metabolism: 12, 12
- Pentose phosphate pathway: 12, 11
- Benzoate degradation: 11, 22
- Vitamin B6 metabolism: 10, 7
- Tryptophan metabolism: 10, 17
- CoA synthesis: 10, 8
- Thiamine metabolism: 10, 9
- Alanine and aspartate metabolism: 10, 19
- Pyrimidine synthesis: 9, 19
- Heme synthesis: 9, 8
- Lysine metabolism: 9, 5
- Butanoate metabolism: 8, 23
- Propanoate metabolism: 8, 11
- Fatty acid oxidation: 8, 11
- Glutamate metabolism: 8, 8
- Urea cycle: 7, 5
- Sulfur metabolism: 7, 14
- Pyrimidine catabolism: 7, 4
- Aminosugar metabolism: 6, 10
- Tyrosine metabolism: 5, 11
- Beta-alanine metabolism: 5, 11
- Biotin metabolism: 5, 7
- Unassigned: 5, 4
- Nucleotide salvage pathway: 4, 3
- Glutathione metabolism: 4, 8
- Pentose and glucuronate interconversions: 3, 3
- Tetrahydrobiopterin metabolism: 3, 4
- Cholesterol metabolism: 3, 2
- Fructose and mannose metabolism: 3, 4
- Naphthalene degradation: 3, 3
- Inositol phosphate metabolism: 3, 1
- Nitrogen metabolism: 3, 2
- ROS detoxification: 3, 7
- Polycyclic aromatic hydrocarbon degradation: 2, 3
- Nucleotide sugar metabolism: 2, 3
- Galactose metabolism: 2, 6
- tRNA Charging: 2, 2
- Drug metabolism: 2, 0
- Others: 2, 2
- Carbon fixation pathways in prokaryotes: 1, 9
- Aminobenzoate degradation: 1, 4
- Phosphonate and phosphinate metabolism: 1, 1
- Miscellaneous: 1, 3
- Biosynthesis of siderophore group nonribosomal peptides: 1, 1
- Aminophosphonate metabolism: 1, 1
- Oxidative phosphorylation: 1, 1